Organism: Canis lupus familiaris

Ligands in cell-cell communication lists:
- EFNB2: listed by ConnectomeDB2025; inferred from the human pair; PMID 15745950

Receptor: GRM1